Organism: Mesobacillus campisalis. Proteins placed by automatic annotation (unreviewed entries).

Member: glucose-6-phosphate isomerase (EC 5.3.1.9). Genes: pgi (WQ57_10025, A0A0M2SU89), pgi (WQ57_03460, A0A0M2T3B4)
  alpha-D-glucose 6-phosphate = beta-D-fructose 6-phosphate [RHEA:11816]
Member: triose-phosphate isomerase (EC 5.3.1.1). Genes: tpiA (WQ57_04110, A0A0M2T0C7)
  D-glyceraldehyde 3-phosphate = dihydroxyacetone phosphate [RHEA:18585]
Member: phosphoenolpyruvate carboxykinase (ATP) (EC 4.1.1.49). Genes: pckA (WQ57_22105, A0A0M2SQJ7)
  oxaloacetate + ATP = phosphoenolpyruvate + ADP + CO2 [RHEA:18617]
Member: L-serine ammonia-lyase (EC 4.3.1.17). Genes: WQ57_10320 (A0A0M2SUD3), WQ57_00200 (A0A0M2T004)
  L-serine = pyruvate + NH4(+) [RHEA:19169]

Pathway: gluconeogenesis (carbohydrate biosynthesis) in Mesobacillus campisalis.
